Tetrahydrofolate interconversion in Hesseltinella vesiculosa

Class: One-carbon metabolism. Proteins placed by automatic annotation (unreviewed entries).

Member: glycine hydroxymethyltransferase (EC 2.1.2.1). Genes: DM01DRAFT_1338336 (A0A1X2GAK5), DM01DRAFT_1317850 (A0A1X2GRC9)
  (6R)-5,10-methylene-5,6,7,8-tetrahydrofolate + glycine + H2O = (6S)-5,6,7,8-tetrahydrofolate + L-serine [RHEA:15481]
Member: formate--tetrahydrofolate ligase (EC 6.3.4.3). Genes: DM01DRAFT_1339486 (A0A1X2G6N2)
  (6S)-5,6,7,8-tetrahydrofolate + formate + ATP = (6R)-10-formyltetrahydrofolate + ADP + phosphate [RHEA:20221]
Other members. Genes: DM01DRAFT_1339989 (A0A1X2G5B6), DM01DRAFT_1332771 (A0A1X2GT35), DM01DRAFT_1315057 (A0A1X2GYQ0)
